# Protein translocation > nucleus > nucleocytoplasmic transport > nuclear pore complex (NPC) > transmembrane ring > nucleoporin (NDC1)

Organism: Allium sativum
Source: MapMan bin assignment (PLAZA 5.0)

Genes assigned to this bin (1):
- Asa8G06249

Identifier: 23.5.1.1.4.2
Parent bin: Protein translocation > nucleus > nucleocytoplasmic transport > nuclear pore complex (NPC) > transmembrane ring
